EMBL GEMs Mesoplasma florum L1 L1 ATCC 33453: Transport
Organism: Mesoplasma florum L1 L1 ATCC 33453
53 reactions and 17 genes.
The model file names no subsystems; reactions are grouped by the subsystem or pathway that their identifiers have in BiGG, VMH, KEGG or MetaCyc, so a group may be only a fragment of its pathway.

reaction | equation | compartment | EC | gene rule | PMID
2  hydroxymethyl phenol transport inout via proton symport | H+ [extracellular space] + 2 Hydroxymethyl phenol [extracellular space] ⇌ H+ [cytosol] + 2 Hydroxymethyl phenol [cytosol] | several | - | - | -
N acetyl D mannosamine proton symport | N-Acetyl-D-mannosamine [extracellular space] + H+ [extracellular space] → N-Acetyl-D-mannosamine [cytosol] + H+ [cytosol] | several | - | - | -
Acetoin transport via ABC system | ATP [cytosol] + H2O [cytosol] + R Acetoin [extracellular space] → ADP [cytosol] + H+ [cytosol] + Phosphate [cytosol] + R Acetoin [cytosol] | several | - | - | -
Adenosine transport in via proton symport | Adenosine [extracellular space] + H+ [extracellular space] → Adenosine [cytosol] + H+ [cytosol] | several | - | - | -
AMP transport inout via proton symport | AMP [extracellular space] + H+ [extracellular space] ⇌ AMP [cytosol] + H+ [cytosol] | several | - | - | -
Arbutin transport via PEPPyr PTS | Phosphoenolpyruvate [cytosol] + Arbutin [extracellular space] → Arbutin 6-phosphate [cytosol] + Pyruvate [cytosol] | several | - | YP_053553.1 and YP_053761.1 and YP_053807.1 | -
L-aspartate transport via ABC system | ATP [cytosol] + H2O [cytosol] + L-Aspartate [extracellular space] → ADP [cytosol] + L-Aspartate [cytosol] + H+ [cytosol] + Phosphate [cytosol] | several | 3.6.3.21 | - | -
Calcium efflux  via ABC system | ATP [cytosol] + Calcium [cytosol] + H2O [cytosol] → ADP [cytosol] + H+ [cytosol] + Phosphate [cytosol] + Calcium [extracellular space] | several | 3.6.3, 3.6.3.8 | YP_053597.1 | -
Chloride transport via proton antiport (2:1) (periplasm) | H+ [cytosol] + 2 Chloride [extracellular space] ⇌ 2 Chloride [cytosol] + H+ [extracellular space] | several | - | - | -
COAt | CoA [extracellular space] ⇌ CoA [cytosol] | several | - | - | -
Copper transport via ABC system | ATP [cytosol] + H2O [cytosol] + Cu2+ [extracellular space] → ADP [cytosol] + Cu2+ [cytosol] + H+ [cytosol] + Phosphate [cytosol] | several | 3.6.3.4 | - | -
Diacetyl transport out via proton antiport | H+ [extracellular space] + Diacetyl [cytosol] → H+ [cytosol] + Diacetyl [extracellular space] | several | - | - | -
Dodecanoate transport via proton symport | Dodecanoate (n-C12:0) [periplasm] + H+ [periplasm] → Dodecanoate (n-C12:0) [cytosol] + H+ [cytosol] | several | - | - | -
Dipeptide transport via ABC system  cgly | ATP [cytosol] + H2O [cytosol] + Cys-Gly [extracellular space] → ADP [cytosol] + Cys-Gly [cytosol] + H+ [cytosol] + Phosphate [cytosol] | several | - | - | -
D-serine transport via proton symport | H+ [extracellular space] + D-Serine [extracellular space] ⇌ H+ [cytosol] + D-Serine [cytosol] | several | - | - | -
Iron (II) transport via ABC system | ATP [cytosol] + H2O [cytosol] + Fe2+ [extracellular space] → ADP [cytosol] + Fe2+ [cytosol] + H+ [cytosol] + Phosphate [cytosol] | several | - | YP_053900.1 | -
Folate transport via proton simport | H+ [extracellular space] + Folate [extracellular space] ⇌ H+ [cytosol] + Folate [cytosol] | several | - | - | -
Formate transport in via proton symport | Formate [extracellular space] + H+ [extracellular space] → Formate [cytosol] + H+ [cytosol] | several | - | - | -
D-fructose transport via PEP:Pyr PTS | Phosphoenolpyruvate [cytosol] + D-Fructose [extracellular space] → D-Fructose 1-phosphate [cytosol] + Pyruvate [cytosol] | several | - | YP_053422.1 or (YP_053422.1 and YP_053761.1 and YP_053807.1) | -
FUMt3 | Fumarate [cytosol] + H+ [extracellular space] → H+ [cytosol] + Fumarate [extracellular space] | several | - | - | -
D-glucose transport via PEP:Pyr PTS | Phosphoenolpyruvate [cytosol] + D-Glucose [extracellular space] → D-Glucose 6-phosphate [cytosol] + Pyruvate [cytosol] | several | - | (YP_053428.1 and YP_053455.1) or (YP_053455.1 and YP_053761.1 and YP_053807.1) | -
L-glutamine transport via ABC system | ATP [cytosol] + H2O [cytosol] + L-Glutamine [extracellular space] → ADP [cytosol] + L-Glutamine [cytosol] + H+ [cytosol] + Phosphate [cytosol] | several | 3.6.3.21 | - | -
Hexadecanoate transport via proton symport | H+ [periplasm] + Hexadecanoate (n-C16:0) [periplasm] → H+ [cytosol] + Hexadecanoate (n-C16:0) [cytosol] | several | - | - | -
Heme transport via ABC system | ATP [cytosol] + H2O [cytosol] + Protoheme [extracellular space] → ADP [cytosol] + H+ [cytosol] + Protoheme [cytosol] + Phosphate [cytosol] | several | 3.6.3.41 | - | -
Hydroquinone transport inout via proton symport | H+ [extracellular space] + Hydroquinone [extracellular space] ⇌ H+ [cytosol] + Hydroquinone [cytosol] | several | - | - | -
L-isoleucine transport via ABC system | ATP [cytosol] + H2O [cytosol] + L-Isoleucine [extracellular space] → ADP [cytosol] + H+ [cytosol] + L-Isoleucine [cytosol] + Phosphate [cytosol] | several | - | - | -
Lactose transport via PEP:Pyr PTS | Phosphoenolpyruvate [cytosol] + Lactose [extracellular space] → Pyruvate [cytosol] + Lactose-6-phosphate [cytosol] | several | - | - | -
L leucine reversible transport via proton symport | H+ [extracellular space] + L-Leucine [extracellular space] ⇌ H+ [cytosol] + L-Leucine [cytosol] | several | - | - | -
MALTHPabc | ATP [cytosol] + H2O [cytosol] + Maltoheptaose [extracellular space] → ADP [cytosol] + H+ [cytosol] + Maltoheptaose [cytosol] + Phosphate [cytosol] | several | - | - | -
MAN1P transport inout via proton symport | H+ [extracellular space] + D-Mannose 1-phosphate [extracellular space] ⇌ H+ [cytosol] + D-Mannose 1-phosphate [cytosol] | several | - | - | -
MAN6P transport inout via proton symport | H+ [extracellular space] + D-Mannose 6-phosphate [extracellular space] ⇌ H+ [cytosol] + D-Mannose 6-phosphate [cytosol] | several | - | - | -
Magnesium transport in/out via permease (no H+) | Magnesium [extracellular space] → Magnesium [cytosol] | several | - | YP_053458.1 | -
Manganese transport in via proton symport | H+ [extracellular space] + Mn2+ [extracellular space] → H+ [cytosol] + Mn2+ [cytosol] | several | - | - | -
Octadecanoate transport via proton symport | H+ [periplasm] + Octadecanoate (n-C18:0) [periplasm] → H+ [cytosol] + Octadecanoate (n-C18:0) [cytosol] | several | - | - | -
Octadecenoate transport via proton symport | H+ [periplasm] + Octadecenoate (n-C18:1) [periplasm] → H+ [cytosol] + Octadecenoate (n-C18:1) [cytosol] | several | - | - | -
L phenylalanine reversible transport via proton symport | H+ [extracellular space] + L-Phenylalanine [extracellular space] ⇌ H+ [cytosol] + L-Phenylalanine [cytosol] | several | - | - | -
Phosphate transport via ABC system | ATP [cytosol] + H2O [cytosol] + Phosphate [extracellular space] → ADP [cytosol] + H+ [cytosol] + 2 Phosphate [cytosol] | several | 3.6.3.27 | YP_053476.1 | -
Raffinose transport in via proton symport | H+ [extracellular space] + Raffinose [extracellular space] → H+ [cytosol] + Raffinose [cytosol] | several | - | - | -
Riboflavin transport in via proton symport | H+ [extracellular space] + Riboflavin [extracellular space] → H+ [cytosol] + Riboflavin [cytosol] | several | - | - | -
Salicin transport via PEP:Pyr PTS | Phosphoenolpyruvate [cytosol] + Salicin [extracellular space] → Pyruvate [cytosol] + Salicin 6-phosphate [cytosol] | several | - | YP_053553.1 and YP_053761.1 and YP_053807.1 | -
Sulfate transport in via proton symport | H+ [extracellular space] + Sulfate [extracellular space] → H+ [cytosol] + Sulfate [cytosol] | several | - | - | -
Sucrose transport via PEP:Pyr PTS | Phosphoenolpyruvate [cytosol] + Sucrose [extracellular space] → Pyruvate [cytosol] + Sucrose 6-phosphate [cytosol] | several | - | YP_053559.1 or (YP_053553.1 and YP_053761.1 and YP_053807.1) or (YP_053559.1 and YP_053761.1 and YP_053807.1) | -
Thymidine transport in via proton symport | H+ [extracellular space] + Thymidine [extracellular space] → H+ [cytosol] + Thymidine [cytosol] | several | - | - | -
L threonine reversible transport via proton symport | H+ [extracellular space] + L-Threonine [extracellular space] ⇌ H+ [cytosol] + L-Threonine [cytosol] | several | - | - | -
Trehalose transport via PEP:Pyr PTS | Phosphoenolpyruvate [cytosol] + Trehalose [extracellular space] → Pyruvate [cytosol] + Alpha,alpha'-Trehalose 6-phosphate [cytosol] | several | 2.7.1.69 | YP_053669.1 or (YP_053758.1 and YP_053761.1 and YP_053807.1) | -
L tryptophan reversible transport via proton symport | H+ [extracellular space] + L-Tryptophan [extracellular space] ⇌ H+ [cytosol] + L-Tryptophan [cytosol] | several | - | - | -
Tetradecanoate transport via proton symport | H+ [periplasm] + Tetradecanoate (n-C14:0) [periplasm] → H+ [cytosol] + Tetradecanoate (n-C14:0) [cytosol] | several | - | - | -
L tyrosine reversible transport via proton symport | H+ [extracellular space] + L-Tyrosine [extracellular space] ⇌ H+ [cytosol] + L-Tyrosine [cytosol] | several | - | - | -
Uracil transport in via proton symport | H+ [extracellular space] + Uracil [extracellular space] → H+ [cytosol] + Uracil [cytosol] | several | - | YP_053898.1 | -
L valine reversible transport via proton symport | H+ [extracellular space] + L-Valine [extracellular space] ⇌ H+ [cytosol] + L-Valine [cytosol] | several | - | - | -
Zinc transport via ABC system | ATP [cytosol] + H2O [cytosol] + Zinc [extracellular space] → ADP [cytosol] + H+ [cytosol] + Phosphate [cytosol] + Zinc [cytosol] | several | 3.6.3.5 | - | -
Cobalt transport via ABC system | ATP [cytosol] + H2O [cytosol] + Co2+ [extracellular space] → ADP [cytosol] + Co2+ [cytosol] + H+ [cytosol] + Phosphate [cytosol] | several | - | YP_053392.1 and YP_053393.1 and YP_053394.1 | -
Cobalt (Co+2) transport via diffusion (extracellular to cytoplasm) | Co2+ [cytosol] ⇌ Co2+ [extracellular space] | several | - | - | -